Organism: Oryza sativa Japonica Group. Proteins placed by automatic annotation (unreviewed entries).

Member: phosphoenolpyruvate carboxykinase (ATP) (EC 4.1.1.49). Genes: Os04g0592500 (Q0JAK7), Os03g0255500 (Q10NX2), Os10g0204400 (Q7G466)
  oxaloacetate + ATP = phosphoenolpyruvate + ADP + CO2 [RHEA:18617]
Other members. Genes: B7ECS2, B7ET38

Pathway: gluconeogenesis (carbohydrate biosynthesis) in Oryza sativa Japonica Group.
